MapMan bin: Protein homeostasis > protein quality control > cytosolic  Hsp70 chaperone system > co-chaperone (Hsp40)
Species: Vanilla planifolia
Database: MapMan bin assignment (PLAZA 5.0)
Identifier: 19.1.5.2
Parent bin: Protein homeostasis > protein quality control > cytosolic  Hsp70 chaperone system

Genes assigned to this bin (8):
- HPP92_024150
- HPP92_008534
- HPP92_018627
- HPP92_021667
- HPP92_007679
- HPP92_018869
- HPP92_019545
- HPP92_024196
